Organism: Caldivirga maquilingensis IC-167, genome GCF_000018305.1 (Crenarchaeota); 17 of 23 orthologous groups of one pathway present.

- AroGA, 3-deoxy-D-arabino-heptulosonate 7-phosphate (DAHP) synthase (COG2876; EC 2.5.1.54): CMAQ_RS04120 (WP_012185861.1, 331 aa)
  D-erythrose 4-phosphate + phosphoenolpyruvate + H2O = 7-phospho-2-dehydro-3-deoxy-D-arabino-heptonate + phosphate
- AroB, 3-dehydroquinate synthetase (COG0337; EC 4.2.3.4): CMAQ_RS04115 (WP_012185860.1, 350 aa)
  7-phospho-2-dehydro-3-deoxy-D-arabino-heptonate = 3-dehydroquinate + phosphate
- AroD, 3-dehydroquinate dehydratase (COG0710; EC 4.2.1.10): CMAQ_RS03430 (WP_012185734.1, 236 aa), CMAQ_RS09340 (WP_198002078.1, 260 aa)
  3-dehydroquinate = 3-dehydroshikimate + H2O
- AroE, Shikimate 5-dehydrogenase (COG0169; EC 1.1.1.25): CMAQ_RS04110 (WP_012185859.1, 269 aa)
  shikimate + NADP(+) = 3-dehydroshikimate + NADPH + H(+)
- AroK2, Archaeal shikimate kinase (COG1685; EC 2.7.1.71): CMAQ_RS09565 (WP_012186893.1, 268 aa)
  shikimate + ATP = 3-phosphoshikimate + ADP + H(+)
- AroA, 5-enolpyruvylshikimate-3-phosphate synthase (COG0128; EC 2.5.1.19): CMAQ_RS09530 (WP_012186886.1, 414 aa)
  3-phosphoshikimate + phosphoenolpyruvate = 5-O-(1-carboxyvinyl)-3-phosphoshikimate + phosphate
- AroC, Chorismate synthase (COG0082; EC 4.2.3.5): CMAQ_RS02700 (WP_012185595.1, 365 aa)
  5-O-(1-carboxyvinyl)-3-phosphoshikimate = chorismate + phosphate
- PheA, Chorismate mutase (COG1605; EC 5.4.99.5): CMAQ_RS04125 (WP_012185862.1, 333 aa)
  chorismate = prephenate
- PheA2, Prephenate dehydratase (COG0077; EC 4.2.1.51): CMAQ_RS06900 (WP_269479091.1, 299 aa)
  prephenate + H(+) = 3-phenylpyruvate + CO2 + H2O
- TyrA, Prephenate dehydrogenase (COG0287; EC 1.3.1.12): CMAQ_RS04125 (WP_012185862.1, 333 aa)
  prephenate + NAD(+) = 3-(4-hydroxyphenyl)pyruvate + CO2 + NADH
- TrpE, Anthranilate/para-aminobenzoate synthases component I (COG0147): CMAQ_RS05330 (WP_012186091.1, 417 aa)
- PabA, Anthranilate/para-aminobenzoate synthase component II (glutamine amidotransferase) (COG0512): CMAQ_RS05325 (WP_012186090.1, 194 aa)
- TrpD, Anthranilate phosphoribosyltransferase glycosyltransferase domain (COG0547; EC 2.4.2.18): CMAQ_RS05340 (WP_012186093.1, 339 aa)
  N-(5-phospho-beta-D-ribosyl)anthranilate + diphosphate = 5-phospho-alpha-D-ribose 1-diphosphate + anthranilate
- TrpF, Phosphoribosylanthranilate isomerase (COG0135; EC 5.3.1.24): CMAQ_RS05335 (WP_012186092.1, 213 aa)
  N-(5-phospho-beta-D-ribosyl)anthranilate = 1-(2-carboxyphenylamino)-1-deoxy-D-ribulose 5-phosphate
- TrpC, Indole-3-glycerol phosphate synthase (COG0134; EC 4.1.1.48): CMAQ_RS00685 (WP_012185201.1, 248 aa)
  1-(2-carboxyphenylamino)-1-deoxy-D-ribulose 5-phosphate + H(+) = (1S,2R)-1-C-(indol-3-yl)glycerol 3-phosphate + CO2 + H2O
- TrpA, Tryptophan synthase alpha chain (COG0159; EC 4.2.1.20): CMAQ_RS05350 (WP_012186095.1, 242 aa)
  (1S,2R)-1-C-(indol-3-yl)glycerol 3-phosphate + L-serine = D-glyceraldehyde 3-phosphate + L-tryptophan + H2O
- TrpB2, Predicted alternative tryptophan synthase beta-subunit (paralog of TrpB) (COG1350; EC 4.2.1.20): CMAQ_RS05060 (WP_012186040.1, 435 aa), CMAQ_RS05345 (WP_012186094.1, 416 aa)
  (1S,2R)-1-C-(indol-3-yl)glycerol 3-phosphate + L-serine = D-glyceraldehyde 3-phosphate + L-tryptophan + H2O
Not found in this genome: AroG1 (COG0722), AroG2 (COG3200), AroQ (COG0757), AroK (COG0703), AroH (COG4401), TrpB (COG0133)

Pathway or system: Aromatic amino acid biosynthesis.
